# Lipid metabolism > fatty acid metabolism > acetyl-CoA generation > malonyl-CoA decarboxylase

Organism: Oryza sativa Japonica Group
Source: MapMan bin assignment (MapMan store resource 541)

Genes assigned to this bin (1):
- LOC4346967 (uncharacterized LOC4346967)

Identifier: 5.1.2.4
Parent bin: Lipid metabolism > fatty acid metabolism > acetyl-CoA generation
